A KEGG organism pathway
Organism: Corynebacterium aquilae (Prokaryotes > Bacteria > Actinomycetota > Corynebacterium)
Derived from the reference map by orthology, which does not show that the pathway is active here.

Reaction sequence 1 (genes listed for only part of it)
1. GTP => 2,5-Diamino-6-(5-phospho-D-ribosylamino)pyrimidin-4(3H)-one. GTP + 4 H2O <=> Formate + 2,5-Diamino-6-(5-phospho-D-ribosylamino)pyrimidin-4(3H)-one + 2 Orthophosphate (R00425, EC 3.5.4.25). Catalysed by 3,4-dihydroxy 2-butanone 4-phosphate synthase / GTP cyclohydrolase II: CAQU_06785.
2. 2,5-Diamino-6-(5-phospho-D-ribosylamino)pyrimidin-4(3H)-one => 5-Amino-6-(5'-phosphoribosylamino)uracil. Reaction R03459. No gene is listed for this step.
3. 5-Amino-6-(5'-phosphoribosylamino)uracil => 5-Amino-6-(5'-phospho-D-ribitylamino)uracil. Reaction R03458. No gene is listed for this step.
4. 5-Amino-6-(5'-phospho-D-ribitylamino)uracil => 5-Amino-6-(1-D-ribitylamino)uracil. Reaction R07280. No gene is listed for this step.
5. New starting compound: D-Ribulose 5-phosphate => L-3,4-Dihydroxybutan-2-one 4-phosphate. D-Ribulose 5-phosphate <=> L-3,4-Dihydroxybutan-2-one 4-phosphate + Formate (R07281, EC 4.1.99.12). Catalysed by 3,4-dihydroxy 2-butanone 4-phosphate synthase / GTP cyclohydrolase II: CAQU_06785.
6. 5-Amino-6-(1-D-ribitylamino)uracil + L-3,4-Dihydroxybutan-2-one 4-phosphate => 6,7-Dimethyl-8-(D-ribityl)lumazine. 5-Amino-6-(1-D-ribitylamino)uracil + L-3,4-Dihydroxybutan-2-one 4-phosphate <=> 6,7-Dimethyl-8-(D-ribityl)lumazine + 2 H2O + Orthophosphate (R04457, EC 2.5.1.78). Catalysed by 6,7-dimethyl-8-ribityllumazine synthase: CAQU_06780.
7. 6,7-Dimethyl-8-(D-ribityl)lumazine => Riboflavin. 2 6,7-Dimethyl-8-(D-ribityl)lumazine <=> Riboflavin + 5-Amino-6-(1-D-ribitylamino)uracil (R00066, EC 2.5.1.9). Catalysed by riboflavin synthase: CAQU_06790.
8. Riboflavin => FMN. ATP + Riboflavin <=> ADP + FMN (R00549, EC 2.7.1.26). Catalysed by riboflavin kinase / FMN adenylyltransferase: CAQU_07575.
9. FMN => FAD. ATP + FMN <=> Diphosphate + FAD (R00161, EC 2.7.7.2). Catalysed by riboflavin kinase / FMN adenylyltransferase: CAQU_07575.

Further reactions
  Reduced FMN => Dimethylbenzimidazole. Reduced FMN + Oxygen <=> Dimethylbenzimidazole + D-Erythrose 4-phosphate + H2O (R09083, EC 1.13.11.79). Catalysed by 5,6-dimethylbenzimidazole synthase: CAQU_10690.

The pathway described above: Riboflavin metabolism - Corynebacterium aquilae
KEGG pathway caqu00740
Class: Metabolism > Metabolism of cofactors and vitamins
